EMBL GEMs Arsenicicoccus bolidensis DSM 15745: Cofactor and Prosthetic Group Biosynthesis
Organism: Arsenicicoccus bolidensis DSM 15745
99 reactions and 88 genes.
The model file names no subsystems; reactions are grouped by the subsystem or pathway that their identifiers have in BiGG, VMH, KEGG or MetaCyc, so a group may be only a fragment of its pathway.

- 4-amino-4-deoxychorismate → 4-Aminobenzoate + H+ + Pyruvate in the cytosol. 4-aminobenzoate synthase (EC 4.1.3.38), encoded by WP_029212298.1.
- Glyceraldehyde 3-phosphate + H+ + Pyruvate → CO2 + 1-deoxy-D-xylulose 5-phosphate in the cytosol. 1-deoxy-D-xylulose 5-phosphate synthase (EC 2.2.1.7), encoded by WP_019284769.1.
- 1-deoxy-D-xylulose 5-phosphate + H+ + Nicotinamide adenine dinucleotide phosphate - reduced → 2-C-methyl-D-erythritol 4-phosphate + Nicotinamide adenine dinucleotide phosphate in the cytosol. 1-deoxy-D-xylulose reductoisomerase (EC 1.1.1.267), encoded by WP_029211805.1.
- 2-C-methyl-D-erythritol 4-phosphate + CTP + H+ → 4-(cytidine 5'-diphospho)-2-C-methyl-D-erythritol + Diphosphate in the cytosol. 2-C-methyl-D-erythritol 4-phosphate cytidylyltransferase (EC 2.7.7.60), encoded by WP_029211030.1.
- 4-(cytidine 5'-diphospho)-2-C-methyl-D-erythritol + ATP → 2-phospho-4-(cytidine 5'-diphospho)-2-C-methyl-D-erythritol + ADP + H+ in the cytosol. 4-(cytidine 5'-diphospho)-2-C-methyl-D-erythritol kinase (EC 2.7.1.148), encoded by WP_084413071.1.
- 2-phospho-4-(cytidine 5'-diphospho)-2-C-methyl-D-erythritol → 2-C-methyl-D-erythritol 2,4-cyclodiphosphate + CMP in the cytosol. 2-C-methyl-D-erythritol 2,4-cyclodiphosphate synthase (EC 4.6.1.12), encoded by WP_029211029.1.
- 2-C-methyl-D-erythritol 2,4-cyclodiphosphate + Nicotinamide adenine dinucleotide - reduced → 1-hydroxy-2-methyl-2-(E)-butenyl 4-diphosphate + H2O + Nicotinamide adenine dinucleotide in the cytosol. 2C-methyl-D-erythritol 2,4 cyclodiphosphate dehydratase, encoded by WP_029211803.1.
- H+ + 1-hydroxy-2-methyl-2-(E)-butenyl 4-diphosphate + Nicotinamide adenine dinucleotide - reduced → Dimethylallyl diphosphate + H2O + Nicotinamide adenine dinucleotide in the cytosol. 1-hydroxy-2-methyl-2-(E)-butenyl 4-diphosphate reductase (dmpp) (EC 1.17.1.2), encoded by WP_019286063.1 or WP_029210259.1.
- Dimethylallyl diphosphate + Isopentenyl diphosphate → Geranyl diphosphate + Diphosphate in the cytosol. Dimethylallyltranstransferase (EC 2.5.1.1), encoded by WP_019287058.1 or WP_029211282.1.
- Geranyl diphosphate + Isopentenyl diphosphate → Farnesyl diphosphate + Diphosphate in the cytosol. Geranyltranstransferase (EC 2.5.1.10), encoded by WP_019285502.1 or WP_019287058.1 or WP_029210762.1 or WP_029211282.1.
- Farnesyl diphosphate + 5 Isopentenyl diphosphate → All-trans-Octaprenyl diphosphate + 5 Diphosphate in the cytosol. Octaprenyl pyrophosphate synthase (EC 2.5.1.90), encoded by WP_029211282.1.
- 1,4-Dihydroxy-2-naphthoate + All-trans-Octaprenyl diphosphate → 2-Demethylmenaquinone 8 + CO2 + H+ + Diphosphate in the cytosol. 1,4-dihydroxy-2-naphthoate octaprenyltransferase, encoded by WP_029211312.1.
- H+ + 1-hydroxy-2-methyl-2-(E)-butenyl 4-diphosphate + Nicotinamide adenine dinucleotide - reduced → H2O + Isopentenyl diphosphate + Nicotinamide adenine dinucleotide in the cytosol. 1-hydroxy-2-methyl-2-(E)-butenyl 4-diphosphate reductase (ipdp) (EC 1.17.1.2), encoded by WP_019286063.1 or WP_029210259.1.
- 1-deoxy-D-xylulose 5-phosphate + Nicotinamide adenine dinucleotide + O-Phospho-4-hydroxy-L-threonine → CO2 + H+ + 2 H2O + Nicotinamide adenine dinucleotide - reduced + Pyridoxine 5'-phosphate + Phosphate in the cytosol. Pyridoxine 5'-phosphate synthase, no gene assigned.
- O2 + Pyridoxine 5'-phosphate → Hydrogen peroxide + Pyridoxal 5'-phosphate in the cytosol. Pyridoxine 5'-phosphate oxidase (EC 1.4.3.5), encoded by WP_029211894.1.
- L-Alanine + Pyridoxal 5'-phosphate → Pyridoxamine 5'-phosphate + Pyruvate in the cytosol. Alanine transaminase, no gene assigned.
- H2O + Pyridoxamine 5'-phosphate → Phosphate + Pyridoxamine in the cytosol. Hypothetical enyme (EC 3.1.3.74), encoded by WP_029212134.1.
- H2O + O2 + Pyridoxamine 5'-phosphate → Hydrogen peroxide + Ammonium + Pyridoxal 5'-phosphate in the cytosol. Pyridoxamine 5'-phosphate oxidase (EC 1.4.3.5), encoded by WP_029211894.1.
- H2O + Pyridoxal 5'-phosphate → Phosphate + Pyridoxal in the cytosol. Pyridoxal 5-phosphate phosphatase (EC 3.1.3.74), encoded by WP_019285039.1 or WP_029212134.1 or WP_029212849.1.
- ATP + Pyridoxal → ADP + H+ + Pyridoxal 5'-phosphate in the cytosol. Pyridoxal kinase (EC 2.7.1.35), no gene assigned.
- H2O + Pyridoxine 5'-phosphate → Phosphate + Pyridoxine in the cytosol. Pyridoxine 5-phosphate phosphatase (EC 3.1.3.74), encoded by WP_019285039.1 or WP_029212134.1.
- ATP + L-Cysteine + 1-deoxy-D-xylulose 5-phosphate + L-Tyrosine → 4-Methyl-5-(2-phosphoethyl)-thiazole + L-Alanine + AMP + CO2 + H+ + H2O + Diphosphate + 4-Hydroxy-benzyl alcohol in the cytosol. Thiazole phosphate synthesis, encoded by WP_029210971.1 or WP_029210973.1.
- 2-Methyl-4-amino-5-hydroxymethylpyrimidine diphosphate + 4-Methyl-5-(2-phosphoethyl)-thiazole + H+ → Diphosphate + Thiamin monophosphate in the cytosol. Thiamine-phosphate diphosphorylase (EC 2.5.1.3), encoded by WP_029210802.1.
- ATP + Thiamin monophosphate → ADP + Thiamine diphosphate in the cytosol. Thiamine-phosphate kinase (EC 2.7.4.16), encoded by WP_029211946.1.
- 2-Oxoglutarate + H+ + Thiamine diphosphate → CO2 + Succinate semialdehyde-thiamin diphosphate anion in the cytosol. 2-oxoglutarate decarboxylase (EC 4.1.1.71), encoded by WP_029211300.1.
- Isochorismate + Succinate semialdehyde-thiamin diphosphate anion → 2-Succinyl-6-hydroxy-2,4-cyclohexadiene-1-carboxylate + Pyruvate + Thiamine diphosphate in the cytosol. 2-succinyl-6-hydroxy-2,4-cyclohexadiene 1-carboxylate synthase, encoded by WP_029211300.1.
- 2-Succinyl-6-hydroxy-2,4-cyclohexadiene-1-carboxylate → H2O + O-Succinylbenzoate in the cytosol. O-succinylbenzoate-CoA synthase (EC 4.2.1.113), encoded by WP_029210650.1 or WP_034252441.1.
- ATP + Coenzyme A + O-Succinylbenzoate → AMP + Diphosphate + O-Succinylbenzoyl-CoA in the cytosol. O-succinylbenzoate-CoA ligase (EC 6.2.1.26), encoded by WP_029211687.1 or WP_084412629.1.
- O-Succinylbenzoyl-CoA → Coenzyme A + 1,4-Dihydroxy-2-naphthoate in the cytosol. Naphthoate synthase (EC 4.1.3.36), encoded by WP_084412623.1.
- 2-Demethylmenaquinol 8 + S-Adenosyl-L-methionine → S-Adenosyl-L-homocysteine + H+ + Menaquinol 8 in the cytosol. S-adenosylmethione:2-demthylmenaquinole methyltransferase (menaquinone 8) (EC 2.1.1.163), encoded by WP_029212744.1.
- Dethiobiotin + 2 Sulfur ⇌ Biotin + Hydrogen sulfide in the cytosol. Biotin synthase (EC 2.8.1.6), encoded by WP_029212293.1.
- ATP + Cobinamide + H+ ⇌ Adenosyl cobinamide + Inorganic triphosphate in the cytosol. Cobinamide adenyltransferase (EC 2.5.1.17), encoded by WP_029209959.1.
- ATP + Cob(I)alamin + H+ ⇌ Adenosylcobalamin + Inorganic triphosphate in the cytosol. Cob(I)alamin adenosyltransferase (EC 2.5.1.17), encoded by WP_029209959.1.
- ATP + Cobinamide + H2O → Adenosyl cobinamide + Phosphate + Diphosphate in the cytosol. Cobinamide adenyltransferase, no gene assigned.
- ATP + Cob(I)alamin + H2O → Adenosylcobalamin + Phosphate + Diphosphate in the cytosol. Cob(I)alamin adenosyltransferase (EC 2.5.1.17), no gene assigned.
- Chorismate → 4-Hydroxybenzoate + Pyruvate in the cytosol. Chorismate pyruvate lyase (EC 4.1.3.40), no gene assigned.
- D-Ribulose 5-phosphate → 3,4-dihydroxy-2-butanone 4-phosphate + Formate + H+ in the cytosol. 3,4-Dihydroxy-2-butanone-4-phosphate synthase (EC 4.1.99.12), encoded by WP_029210055.1.
- 4-(1-D-Ribitylamino)-5-aminouracil + 3,4-dihydroxy-2-butanone 4-phosphate → 6,7-Dimethyl-8-(1-D-ribityl)lumazine + 2 H2O + Phosphate in the cytosol. Riboflavin synthase (EC 2.5.1.78), encoded by WP_029210054.1 and WP_034253686.1.
- 2 6,7-Dimethyl-8-(1-D-ribityl)lumazine → 4-(1-D-Ribitylamino)-5-aminouracil + Riboflavin in the cytosol. Riboflavin synthase (EC 2.5.1.9), encoded by WP_029210054.1 and WP_034253686.1.
- ATP + Riboflavin → ADP + FMN + H+ in the cytosol. Riboflavin kinase (EC 2.7.1.26), encoded by WP_029211226.1 or WP_029213007.1.
- ATP + FMN + H+ → Flavin adenine dinucleotide oxidized + Diphosphate in the cytosol. FMN adenylyltransferase (EC 2.7.7.2), encoded by WP_029211226.1.
- FMN + H+ + Nicotinamide adenine dinucleotide - reduced → Reduced FMN + Nicotinamide adenine dinucleotide in the cytosol. FMN reductase (EC 1.5.1.42), encoded by WP_029210222.1 or WP_029212422.1 or WP_029212577.1.
- FMN + H+ + Nicotinamide adenine dinucleotide phosphate - reduced → Reduced FMN + Nicotinamide adenine dinucleotide phosphate in the cytosol. FMN reductase (EC 1.5.1.39), encoded by WP_029210222.1 or WP_029212422.1.
- ATP + Dihydropteroate + L-Glutamate → ADP + 7,8-Dihydrofolate + H+ + Phosphate in the cytosol. Dihydrofolate synthase (EC 6.3.2.17), encoded by WP_084412605.1.
- 7,8-Dihydrofolate + H+ + Nicotinamide adenine dinucleotide phosphate - reduced ⇌ Nicotinamide adenine dinucleotide phosphate + 5,6,7,8-Tetrahydrofolate in the cytosol. Dihydrofolate reductase (EC 1.5.1.3), encoded by WP_029211794.1.
- D-Erythrose 4-phosphate + H2O + Nicotinamide adenine dinucleotide ⇌ 4-Phospho-D-erythronate + 2 H+ + Nicotinamide adenine dinucleotide - reduced in the cytosol. Erythrose 4-phosphate dehydrogenase (EC 1.2.1.72), no gene assigned.
- 4-Phospho-D-erythronate + Nicotinamide adenine dinucleotide ⇌ H+ + Nicotinamide adenine dinucleotide - reduced + 2-Oxo-3-hydroxy-4-phosphobutanoate in the cytosol. Erythronate 4-phosphate (4per) dehydrogenase (EC 1.1.1.290), no gene assigned.
- L-Glutamate + 2-Oxo-3-hydroxy-4-phosphobutanoate ⇌ 2-Oxoglutarate + O-Phospho-4-hydroxy-L-threonine in the cytosol. O-Phospho-4-hydroxy-L-threonine:2-oxoglutarate aminotransferase (EC 2.6.1.52), encoded by WP_029211897.1.
- H2O + O-Phospho-4-hydroxy-L-threonine → 4-Hydroxy-L-threonine + Phosphate in the cytosol. 4-Hydroxy-L-threonine synthase (EC 4.2.3.1), encoded by WP_029210681.1.
- 4-Hydroxy-L-threonine + ATP → ADP + H+ + O-Phospho-4-hydroxy-L-threonine in the cytosol. 4-Hydroxy-L-threonine kinase (EC 2.7.1), no gene assigned.
- Flavin adenine dinucleotide oxidized + H+ + Nicotinamide adenine dinucleotide - reduced → Flavin adenine dinucleotide reduced + Nicotinamide adenine dinucleotide in the cytosol. FAD reductase (EC 1.5.1.45), encoded by WP_029210801.1.
- ATP + GDP → AMP + H+ + Guanosine 3',5'-bis(diphosphate) in the cytosol. GDP diphosphokinase (EC 2.7.6.5), no gene assigned.
- H2O + Guanosine 3',5'-bis(diphosphate) → GDP + Diphosphate in the cytosol. Guanosine-3',5'-bis(diphosphate) 3'-diphosphatase (EC 3.1.7.2), encoded by WP_019285474.1.
- Oxidized glutathione + H+ + Nicotinamide adenine dinucleotide phosphate - reduced ⇌ 2 Reduced glutathione + Nicotinamide adenine dinucleotide phosphate in the cytosol. Glutathione oxidoreductase (EC 1.8.1.7), encoded by WP_029212005.1.
- GTP + H2O → 2-Amino-4-hydroxy-6-(erythro-1,2,3-trihydroxypropyl)dihydropteridine triphosphate + Formate + H+ in the cytosol. GTP cyclohydrolase I (EC 3.5.4.16), encoded by WP_019286500.1.
- 2-Amino-4-hydroxy-6-(erythro-1,2,3-trihydroxypropyl)dihydropteridine triphosphate + H2O → Dihydroneopterin monophosphate + H+ + Diphosphate in the cytosol. Dihydroneopterin triphosphate pyrophosphatase (EC 3.6.1.67), encoded by WP_029210410.1 or WP_029211303.1 or WP_051274107.1 or WP_051274182.1 or WP_084412363.1 or WP_084412728.1.
- Dihydroneopterin monophosphate + H2O → Dihydroneopterin + Phosphate in the cytosol. Dihydroneopterin monophosphate dephosphorylase (EC 3.6.1.-), encoded by WP_029211761.1 or WP_051274107.1 or WP_084412728.1.
- GTP + 3 H2O → 2,5-Diamino-6-(ribosylamino)-4-(3H)-pyrimidinone 5'-phosphate + Formate + 2 H+ + Diphosphate in the cytosol. GTP cyclohydrolase II (25drapp) (EC 3.5.4.25), encoded by WP_029210055.1.
- 2,5-Diamino-6-(ribosylamino)-4-(3H)-pyrimidinone 5'-phosphate + H+ + H2O → 5-Amino-6-(5'-phosphoribosylamino)uracil + Ammonium in the cytosol. Diaminohydroxyphosphoribosylaminopryrimidine deaminase (25drapp) (EC 3.5.4.26), encoded by WP_029210056.1.
- 5-Amino-6-(5'-phosphoribosylamino)uracil + H+ + Nicotinamide adenine dinucleotide phosphate - reduced → 5-Amino-6-(5'-phosphoribitylamino)uracil + Nicotinamide adenine dinucleotide phosphate in the cytosol. 5-amino-6-(5-phosphoribosylamino)uracil reductase (EC 1.1.1.193), encoded by WP_084412570.1.
- 5-Amino-6-(5'-phosphoribitylamino)uracil + H2O → 4-(1-D-Ribitylamino)-5-aminouracil + Phosphate in the cytosol. Pyrimidine phosphatase (EC 3.1.3.-), no gene assigned.
- ATP + GTP → AMP + Guanosine 3'-diphosphate 5'-triphosphate + H+ in the cytosol. GTP diphosphokinase (EC 2.7.6.5), encoded by WP_084412367.1 or WP_084412915.1.
- Guanosine 3'-diphosphate 5'-triphosphate + H2O → GTP + Diphosphate in the cytosol. Guanosine 3'-diphosphate 5'-triphosphate 3'-diphosphatase (EC 3.1.7.2), encoded by WP_019285474.1.
- 4-Methyl-5-(2-hydroxyethyl)-thiazole + ATP → 4-Methyl-5-(2-phosphoethyl)-thiazole + ADP + H+ in the cytosol. Hydroxyethylthiazole kinase (EC 2.7.1.50), encoded by WP_029210801.1.
- 4-Amino-5-hydroxymethyl-2-methylpyrimidine + ATP → 4-Amino-2-methyl-5-phosphomethylpyrimidine + ADP + H+ in the cytosol. Hydroxymethylpyrimidine kinase (ATP) (EC 2.7.1.49), encoded by WP_029210803.1 or WP_051274178.1.
- 4-Amino-2-methyl-5-phosphomethylpyrimidine + ATP → 2-Methyl-4-amino-5-hydroxymethylpyrimidine diphosphate + ADP in the cytosol. Phosphomethylpyrimidine kinase (EC 2.7.4.7), encoded by WP_029210803.1 or WP_051274178.1.
- Chorismate ⇌ Isochorismate in the cytosol. Isochorismate synthase (EC 5.4.4.2), encoded by WP_029211297.1.
- H2O + Isochorismate → 2,3-Dihydro-2,3-dihydroxybenzoate + Pyruvate in the cytosol. Isochorismatase (EC 3.3.2.1), no gene assigned.
- 2,3-Dihydro-2,3-dihydroxybenzoate + Nicotinamide adenine dinucleotide ⇌ 2,3-Dihydroxybenzoate + H+ + Nicotinamide adenine dinucleotide - reduced in the cytosol. 2,3-dihydro-2,3-dihydroxybenzoate dehydrogenase (EC 1.3.1.28), encoded by WP_029210752.1.
- 2,3-Dihydroxybenzoate + ATP + H+ → (2,3-Dihydroxybenzoyl)adenylate + Diphosphate in the cytosol. 2,3-dihydroxybenzoate adenylate synthase (EC 2.7.7.58), no gene assigned.
- 3 (2,3-Dihydroxybenzoyl)adenylate + 3 L-seryl-AMP → 6 AMP + Enterochelin + 9 H+ in the cytosol. Enterochelin synthase, encoded by WP_019285808.1.
- 3-Methyl-2-oxobutanoate + H2O + 5,10-Methylenetetrahydrofolate → 2-Dehydropantoate + 5,6,7,8-Tetrahydrofolate in the cytosol. 3-methyl-2-oxobutanoate hydroxymethyltransferase (EC 2.1.2.11), no gene assigned.
- 2-Dehydropantoate + H+ + Nicotinamide adenine dinucleotide phosphate - reduced → Nicotinamide adenine dinucleotide phosphate + (R)-Pantoate in the cytosol. 2-dehydropantoate 2-reductase (EC 1.1.1.169), encoded by WP_084412876.1.
- Beta-Alanine + ATP + (R)-Pantoate → AMP + H+ + (R)-Pantothenate + Diphosphate in the cytosol. Pantothenate synthase (EC 6.3.2.1), encoded by WP_029211958.1.
- ATP + (R)-Pantothenate → D-4'-Phosphopantothenate + ADP + H+ in the cytosol. Pantothenate kinase (EC 2.7.1.33), encoded by WP_084412643.1.
- D-4'-Phosphopantothenate + CTP + L-Cysteine → N-((R)-4-Phosphopantothenoyl)-L-cysteine + CMP + H+ + Diphosphate in the cytosol. Phosphopantothenate-cysteine ligase (EC 6.3.2.5), encoded by WP_029210447.1.
- N-((R)-4-Phosphopantothenoyl)-L-cysteine + H+ → CO2 + Pantetheine 4'-phosphate in the cytosol. Phosphopantothenoylcysteine decarboxylase (EC 4.1.1.36), encoded by WP_029210447.1.
- ATP + H+ + Pantetheine 4'-phosphate → Dephospho-CoA + Diphosphate in the cytosol. Pantetheine-phosphate adenylyltransferase (EC 2.7.7.3), encoded by WP_029211941.1.
- ATP + Dephospho-CoA → ADP + Coenzyme A + H+ in the cytosol. Dephospho-CoA kinase (EC 2.7.1.24), encoded by WP_019286062.1.
- H2O + Nicotinamide adenine dinucleotide → AMP + 2 H+ + NMN in the cytosol. NAD diphosphatase (EC 3.6.1.9), encoded by WP_019286147.1 or WP_029212265.1.
- ATP + H+ + NMN → Nicotinamide adenine dinucleotide + Diphosphate in the cytosol. Nicotinamide-nucleotide adenylyltransferase (EC 2.7.7.18), no gene assigned.
- ATP + Nicotinamide adenine dinucleotide → ADP + H+ + Nicotinamide adenine dinucleotide phosphate in the cytosol. NAD kinase (EC 2.7.1.23), encoded by WP_029210402.1.
- H2O + Nicotinamide → Nicotinate + Ammonium in the cytosol. Nicotinamidase (EC 3.5.1.19), encoded by WP_029210094.1 or WP_029212804.1.
- ATP + N Ribosylnicotinamide C11H15N2O5 → ADP + H+ + NMN in the cytosol. Ribosylnicotinamide kinase (EC 2.7.1.22), encoded by WP_029210131.1.
- ATP + H+ + L-Serine ⇌ Diphosphate + L-seryl-AMP in the cytosol. (L-seryl)adenylate synthase, encoded by WP_029211634.1.
- Coproporphyrinogen III + 2 H+ + O2 → 2 CO2 + 2 H2O + Protoporphyrinogen IX in the cytosol. Coproporphyrinogen oxidase (O2 required) (EC 1.3.3.3), encoded by WP_029212680.1.
- 1.5 O2 + Protoporphyrinogen IX → 3 H2O + Protoporphyrin in the cytosol. Protoporphyrinogen oxidase (aerobic) (EC 1.3.3.4), encoded by WP_084412647.1.
- Fe2+ + Protoporphyrin → 2 H+ + Protoheme in the cytosol. Ferrochelatase (EC 4.99.1.1), encoded by WP_084412295.1.
- L-Glutamate 1-semialdehyde ⇌ 5-Amino-4-oxopentanoate in the cytosol. Glutamate-1-semialdehyde aminotransferase (EC 5.4.3.8), encoded by WP_029211320.1.
- 2 5-Amino-4-oxopentanoate → H+ + 2 H2O + Porphobilinogen in the cytosol. Porphobilinogen synthase (EC 4.2.1.24), encoded by WP_029211322.1.
- H2O + 4 Porphobilinogen → Hydroxymethylbilane + 4 Ammonium in the cytosol. Hydroxymethylbilane synthase (EC 4.3.1.8), encoded by WP_029211324.1.
- Hydroxymethylbilane → H2O + Uroporphyrinogen III in the cytosol. Uroporphyrinogen-III synthase (EC 4.2.1.75), encoded by WP_029211323.1.
- 2 S-Adenosyl-L-methionine + Uroporphyrinogen III → 2 S-Adenosyl-L-homocysteine + Dihydrosirohydrochlorin + H+ in the cytosol. Uroporphyrinogen methyltransferase (EC 2.1.1.107), encoded by WP_029209961.1 or WP_029212583.1.
- Dihydrosirohydrochlorin + Nicotinamide adenine dinucleotide → H+ + Nicotinamide adenine dinucleotide - reduced + Sirohydrochlorin in the cytosol. Sirohydrochlorin dehydrogenase (NAD) (EC 1.3.1.76), encoded by WP_029209961.1 or WP_029212583.1.
- Fe2+ + Sirohydrochlorin → 3 H+ + Siroheme in the cytosol. Sirohydrochlorin ferrochelatase (EC 4.99.1.4), encoded by WP_029209961.1 or WP_029212583.1.
- Dihydrosirohydrochlorin + Nicotinamide adenine dinucleotide → H+ + Nicotinamide adenine dinucleotide - reduced + Sirohydrochlorin 2 in the cytosol. SHCHD3, encoded by WP_029209961.1.
- 4 H+ + Uroporphyrinogen III → 4 CO2 + Coproporphyrinogen III in the cytosol. Uroporphyrinogen decarboxylase (uroporphyrinogen III) (EC 4.1.1.37), encoded by WP_029210043.1.
- L-Glutamyl-tRNA(Glu) + H+ + Nicotinamide adenine dinucleotide phosphate - reduced → L-Glutamate 1-semialdehyde + Nicotinamide adenine dinucleotide phosphate + TRNA (Glu) in the cytosol. Glutamyl-tRNA reductase (EC 1.2.1.70), encoded by WP_029211325.1.
- ATP + L-Glutamate + TRNA (Glu) → AMP + L-Glutamyl-tRNA(Glu) + Diphosphate in the cytosol. Glutamyl-tRNA synthetase (EC 6.1.1.24), encoded by WP_029212632.1.